# Protein biosynthesis > ribosome biogenesis > small ribosomal subunit (SSU) > SSU proteome > component RPS17

Organism: Oryza brachyantha
Source: MapMan bin assignment (PLAZA 5.0)

Genes assigned to this bin (2):
- OB03G10770
- OB10G17580

Identifier: 17.1.3.1.19
Parent bin: Protein biosynthesis > ribosome biogenesis > small ribosomal subunit (SSU) > SSU proteome
